One subsystem of EMBL GEMs Martelella mediterranea DSM 17316 MACL11, a genome-scale metabolic model of Martelella mediterranea DSM 17316 MACL11: 6 reactions and 8 genes.
The model file names no subsystems; reactions are grouped by the subsystem or pathway that their identifiers have in BiGG, VMH, KEGG or MetaCyc, so a group may be only a fragment of its pathway.

reaction | equation | compartment | EC | gene rule | PMID
Glutamine synthetase | ATP + L-Glutamate + Ammonium → ADP + L-Glutamine + H+ + Phosphate | cytosol | 6.3.1.2 | WP_018065173.1 or WP_026173222.1 | -
Glutaminase | L-Glutamine + H2O → L-Glutamate + Ammonium | cytosol | 6.3.5.5 | WP_018066937.1 | -
Glutamate Decarboxylase | L-Glutamate + H+ → 4-Aminobutanoate + CO2 | cytosol | 4.1.1.15 | WP_018062745.1 | -
Glutamate dehydrogenase  NAD | L-Glutamate + H2O + NAD+ → 2-Oxoglutarate + H+ + NADH + Ammonium | cytosol | 1.4.1.4 | WP_018063784.1 | -
Glutamate dehydrogenase (NADP) | L-Glutamate + H2O + NADP+ ⇌ 2-Oxoglutarate + H+ + NADPH + Ammonium | cytosol | 1.4.1.4 | WP_018065762.1 | -
Glutamate synthase (NADPH) | 2-Oxoglutarate + L-Glutamine + H+ + NADPH → 2 L-Glutamate + NADP+ | cytosol | 1.4.1.13 | WP_018064852.1 and WP_026173483.1 | -

Genes: WP_018065173.1, WP_026173222.1, WP_018062745.1, WP_018063784.1, WP_018065762.1, WP_018066937.1, WP_018064852.1, WP_026173483.1

Subsystem: Glutamate metabolism